EMBL GEMs Microbispora rosea ATCC 12950: Transport
Organism: Microbispora rosea ATCC 12950
103 reactions and 131 genes.
The model file names no subsystems; reactions are grouped by the subsystem or pathway that their identifiers have in BiGG, VMH, KEGG or MetaCyc, so a group may be only a fragment of its pathway.

1. 2  hydroxymethyl phenol transport inout via proton symport
   H+ [extracellular space] + 2 Hydroxymethyl phenol [extracellular space] <=> H+ [cytosol] + 2 Hydroxymethyl phenol [cytosol]

2. 2 Phosphoglycolate transport inout via proton symport
   H+ [extracellular space] + 2-Phosphoglycolate [extracellular space] <=> 2-Phosphoglycolate [cytosol] + H+ [cytosol]

3. 4-hydroxy-L-threonine transport
   4-Hydroxy-L-threonine [extracellular space] <=> 4-Hydroxy-L-threonine [periplasm]
   Genes: WP_083744790.1

4. N-Acetyl-D-glucosamine transport via PEP:Pyr PTS
   Phosphoenolpyruvate [cytosol] + N-Acetyl-D-glucosamine [extracellular space] => N-Acetyl-D-glucosamine 6-phosphate [cytosol] + Pyruvate [cytosol]
   Genes: WP_076432901.1 and WP_076432905.1 and WP_076433168.1

5. ACYSBMNt
   Acetyl-cystine-bimane [cytosol] <=> Acetyl-cystine-bimane [extracellular space]

6. Adenosine transport in via proton symport
   Adenosine [extracellular space] + H+ [extracellular space] => Adenosine [cytosol] + H+ [cytosol]
   Genes: WP_076434924.1

7. L-arabinose transport via ABC system, EC 3.6.3.17
   ATP [cytosol] + H2O [cytosol] + L-Arabinose [extracellular space] => ADP [cytosol] + L-Arabinose [cytosol] + H+ [cytosol] + Phosphate [cytosol]
   Genes: WP_076434430.1 or (WP_030507006.1 and WP_076436545.1 and ACIBK1_RS14285)

8. L-arabinose transport via proton symport
   L-Arabinose [extracellular space] + H+ [extracellular space] <=> L-Arabinose [cytosol] + H+ [cytosol]
   Genes: WP_083744430.1

9. Arbutin transport via PEPPyr PTS
   Phosphoenolpyruvate [cytosol] + Arbutin [extracellular space] => Arbutin 6-phosphate [cytosol] + Pyruvate [cytosol]

10. BMNt
   Bimane [cytosol] <=> Bimane [extracellular space]

11. Butanesulfonate transport via ABC system
   ATP [cytosol] + H2O [cytosol] + Butanesulfonate [extracellular space] => ADP [cytosol] + H+ [cytosol] + Phosphate [cytosol] + Butanesulfonate [cytosol]
   Genes: WP_076432114.1 and WP_076433186.1 and WP_076440845.1

12. Calcium efflux  via ABC system, EC 3.6.3, 3.6.3.8
   ATP [cytosol] + Calcium [cytosol] + H2O [cytosol] => ADP [cytosol] + H+ [cytosol] + Phosphate [cytosol] + Calcium [extracellular space]
   Genes: WP_076441859.1

13. Calcium transport inout via proton antiporter
   Calcium [cytosol] + H+ [extracellular space] <=> H+ [cytosol] + Calcium [extracellular space]
   Genes: WP_083744471.1

14. Cadmium transport out via ABC system, EC 3.6.3.46
   ATP [cytosol] + Cadmium [cytosol] + H2O [cytosol] => ADP [cytosol] + H+ [cytosol] + Phosphate [cytosol] + Cadmium [extracellular space]
   Genes: WP_076438000.1 or WP_076441855.1

15. Oligo-cellulose (6) transport via ABC system
   ATP [cytosol] + H2O [cytosol] + Cellulose (n=6 repeating units) [extracellular space] => ADP [cytosol] + H+ [cytosol] + Phosphate [cytosol] + Cellulose (n=6 repeating units) [cytosol]
   Genes: ACIBK1_RS01690 and ACIBK1_RS01675 and WP_076442852.1 and WP_076442854.1 and WP_076442856.1

16. Oligo-cellulose transport via ABC system
   ATP [cytosol] + H2O [cytosol] + Cellulose (n=4 repeating units) [extracellular space] => ADP [cytosol] + H+ [cytosol] + Phosphate [cytosol] + Cellulose (n=4 repeating units) [cytosol]
   Genes: ACIBK1_RS01690 and ACIBK1_RS01675 and WP_076442852.1 and WP_076442854.1 and WP_076442856.1

17. Cellobiose transport via ATP transporter
   ATP [cytosol] + H2O [cytosol] + Cellobiose [extracellular space] => ADP [cytosol] + H+ [cytosol] + Phosphate [cytosol] + Cellobiose [cytosol]
   Genes: ACIBK1_RS01690 and ACIBK1_RS01675 and WP_076442852.1 and WP_076442854.1 and WP_076442856.1

18. Choline transport via ABC system
   ATP [cytosol] + H2O [cytosol] + Choline [extracellular space] => ADP [cytosol] + Choline [cytosol] + H+ [cytosol] + Phosphate [cytosol]
   Genes: ACIBK1_RS22205 and ACIBK1_RS22195 and WP_076436784.1 and WP_076436786.1

19. Choline sulfate transport in via ABC system
   ATP [cytosol] + H2O [cytosol] + Choline sulfate [extracellular space] => ADP [cytosol] + H+ [cytosol] + Phosphate [cytosol] + Choline sulfate [cytosol]

20. Chloride transport via proton antiport (2:1) (periplasm)
   H+ [cytosol] + 2 Chloride [extracellular space] <=> 2 Chloride [cytosol] + H+ [extracellular space]

21. Cobalt (Co+2) transport via diffusion (extracellular to cytoplasm)
   Co2+ [cytosol] <=> Co2+ [extracellular space]
   Genes: WP_076436194.1 or WP_076438537.1

22. Cytosine transport in via proton symport
   Cytosine [extracellular space] + H+ [extracellular space] => Cytosine [cytosol] + H+ [cytosol]
   Genes: WP_076434924.1 or WP_076437221.1

23. Dihydroxyacetone transport via facilitated diffusion
   Dihydroxyacetone [extracellular space] <=> Dihydroxyacetone [cytosol]

24. Dipeptide transport via ABC system  cgly
   ATP [cytosol] + H2O [cytosol] + Cys-Gly [extracellular space] => ADP [cytosol] + Cys-Gly [cytosol] + H+ [cytosol] + Phosphate [cytosol]
   Genes: WP_076439511.1 and WP_076439514.1 and ACIBK1_RS34550 and WP_076439554.1

25. 1-deoxy-d-xyluose transport
   1-deoxy-D-xylulose [extracellular space] <=> 1-deoxy-D-xylulose [periplasm]
   Genes: WP_083744790.1

26. Ethanesulfonate transport via ABC system
   ATP [cytosol] + H2O [cytosol] + Ethanesulfonate [extracellular space] => ADP [cytosol] + H+ [cytosol] + Phosphate [cytosol] + Ethanesulfonate [cytosol]
   Genes: WP_076432114.1 and WP_076433186.1 and WP_076440845.1

27. Iron (II) transport via ABC system
   ATP [cytosol] + H2O [cytosol] + Fe2+ [extracellular space] => ADP [cytosol] + Fe2+ [cytosol] + H+ [cytosol] + Phosphate [cytosol]
   Genes: obgE or (WP_076436760.1 and WP_076440241.1)

28. Iron (III) transport via ABC system, EC 3.6.3.30
   ATP [cytosol] + H2O [cytosol] + Fe3+ [extracellular space] => ADP [cytosol] + Fe3+ [cytosol] + H+ [cytosol] + Phosphate [cytosol]
   Genes: WP_076436760.1 and WP_076440241.1

29. Ferric iron uptake, plasma membrane
   Fe3+ [extracellular space] => Fe3+ [cytosol]
   Genes: WP_076437241.1 or (WP_076436422.1 and WP_076436424.1 and WP_076436428.1)

30. Iron  III  dicitrate transport via ABC system
   ATP [cytosol] + H2O [cytosol] + 2 Citrate [extracellular space] + Fe3+ [extracellular space] => ADP [cytosol] + 2 Citrate [cytosol] + Fe3+ [cytosol] + H+ [cytosol] + Phosphate [cytosol]
   Genes: WP_076435577.1 and WP_076435579.1 and WP_076435581.1

31. Fumarate reversible transport via symport
   Fumarate [extracellular space] + H+ [extracellular space] <=> Fumarate [cytosol] + H+ [cytosol]
   Genes: WP_076435665.1 or ACIBK1_RS09275

32. D galactose transport in via proton symport
   D-Galactose [extracellular space] + H+ [extracellular space] => D-Galactose [cytosol] + H+ [cytosol]
   Genes: WP_076432421.1 or WP_076436931.1

33. Galactitol transport via PEP:Pyr PTS
   Phosphoenolpyruvate [cytosol] + Galactitol [extracellular space] => Galactitol 1-phosphate [cytosol] + Pyruvate [cytosol]

34. D-galacturonate transport via proton symport, reversible
   D-Galacturonate [extracellular space] + H+ [extracellular space] <=> D-Galacturonate [cytosol] + H+ [cytosol]
   Genes: WP_083743999.1

35. D-glucose transport via ABC system, EC 3.6.3.17
   ATP [cytosol] + H2O [cytosol] + D-Glucose [extracellular space] => ADP [cytosol] + D-Glucose [cytosol] + H+ [cytosol] + Phosphate [cytosol]
   Genes: ACIBK1_RS09560 and ACIBK1_RS28075 and WP_076442004.1

36. D-glucose transport via PEP:Pyr PTS
   Phosphoenolpyruvate [cytosol] + D-Glucose [extracellular space] => D-Glucose 6-phosphate [cytosol] + Pyruvate [cytosol]
   Genes: (WP_030509330.1 and ACIBK1_RS20090) or (WP_076432901.1 and WP_076432905.1 and WP_076433168.1)

37. D-glucuronate transport via proton symport, reversible
   D-Glucuronate [extracellular space] + H+ [extracellular space] <=> D-Glucuronate [cytosol] + H+ [cytosol]
   Genes: WP_083743999.1

38. L-glutamine transport via ABC system, EC 3.6.3.21
   ATP [cytosol] + H2O [cytosol] + L-Glutamine [extracellular space] => ADP [cytosol] + L-Glutamine [cytosol] + H+ [cytosol] + Phosphate [cytosol]
   Genes: (ACIBK1_RS06575 and WP_076435498.1 and WP_076436320.1) or (ACIBK1_RS06570 and ACIBK1_RS14815 and ACIBK1_RS14820 and WP_076437717.1)

39. L-glutamate transport via ABC system, EC 3.6.3.21
   ATP [cytosol] + H2O [cytosol] + L-Glutamate [extracellular space] => ADP [cytosol] + L-Glutamate [cytosol] + H+ [cytosol] + Phosphate [cytosol]
   Genes: WP_076435498.1 and WP_076436062.1

40. L glutamate transport via proton symport  reversible
   L-Glutamate [extracellular space] + H+ [extracellular space] <=> L-Glutamate [cytosol] + H+ [cytosol]
   Genes: WP_076435665.1

41. Glucan transport via ATP transporter
   ATP [cytosol] + H2O [cytosol] + Beta-1,3/1,4-glucan (Barley, n=6, Glc beta1->3,4 Glc) [extracellular space] => ADP [cytosol] + H+ [cytosol] + Phosphate [cytosol] + Beta-1,3/1,4-glucan (Barley, n=6, Glc beta1->3,4 Glc) [cytosol]

42. Glucan transport via ATP transporter
   ATP [cytosol] + H2O [cytosol] + Beta-1,3/1,4-glucan (Barley, n=4, Glc beta1->3,4 Glc) [extracellular space] => ADP [cytosol] + H+ [cytosol] + Phosphate [cytosol] + Beta-1,3/1,4-glucan (Barley, n=4, Glc beta1->3,4 Glc) [cytosol]

43. Na+/glutamate symport
   L-Glutamate [extracellular space] + Sodium [extracellular space] => L-Glutamate [cytosol] + Sodium [cytosol]
   Genes: WP_076435665.1

44. Glycine betaine transport via ABC system
   ATP [cytosol] + H2O [cytosol] + Glycine betaine [extracellular space] => ADP [cytosol] + Glycine betaine [cytosol] + H+ [cytosol] + Phosphate [cytosol]
   Genes: ACIBK1_RS22205 and ACIBK1_RS22195 and WP_076436784.1 and WP_076436786.1

45. Glycine betaine transport via proton symport, reversible
   Glycine betaine [extracellular space] + H+ [extracellular space] <=> Glycine betaine [cytosol] + H+ [cytosol]

46. Sn-Glycerol 3-phosphate transport via ABC system, EC 3.6.3.20
   ATP [cytosol] + H2O [cytosol] + Glycerol 3-phosphate [extracellular space] => ADP [cytosol] + Glycerol 3-phosphate [cytosol] + H+ [cytosol] + Phosphate [cytosol]
   Genes: (ACIBK1_RS34110 and WP_076434117.1 and WP_076437393.1) or (ACIBK1_RS34105 and WP_076439688.1 and WP_076440243.1 and WP_076442007.1) or (WP_076433496.1 and WP_076436579.1 and WP_076436582.1 and WP_076439650.1)

47. Hexadecanoate transport via proton symport
   H+ [periplasm] + Hexadecanoate (n-C16:0) [periplasm] => H+ [cytosol] + Hexadecanoate (n-C16:0) [cytosol]
   Genes: WP_076442221.1

48. Hexanesulfonate transport via ABC system
   ATP [cytosol] + H2O [cytosol] + Hexanesulfonate [extracellular space] => ADP [cytosol] + H+ [cytosol] + Phosphate [cytosol] + Hexanesulfonate [cytosol]
   Genes: WP_076432114.1 and WP_076433186.1 and WP_076440845.1

49. Mercury transport
   Hg2+ [extracellular space] <=> Hg2+ [cytosol]
   Genes: WP_076438697.1

50. L histidine reversible transport via proton symport
   H+ [extracellular space] + L-Histidine [extracellular space] <=> H+ [cytosol] + L-Histidine [cytosol]
   Genes: WP_083744909.1

51. Hydroquinone transport inout via proton symport
   H+ [extracellular space] + Hydroquinone [extracellular space] <=> H+ [cytosol] + Hydroquinone [cytosol]

52. Inosine transport in via proton symport
   H+ [extracellular space] + Inosine [extracellular space] => H+ [cytosol] + Inosine [cytosol]
   Genes: WP_076434924.1

53. Inositol transport in via proton symport
   H+ [extracellular space] + Myo-Inositol [extracellular space] <=> H+ [cytosol] + Myo-Inositol [cytosol]

54. Isethionate transport via ABC system
   ATP [cytosol] + H2O [cytosol] + Isethionate [extracellular space] => ADP [cytosol] + H+ [cytosol] + Phosphate [cytosol] + Isethionate [cytosol]
   Genes: WP_076432114.1 and WP_076433186.1 and WP_076440845.1

55. Lactose transport via ABC system (import)
   ATP [cytosol] + H2O [cytosol] + Lactose [extracellular space] => ADP [cytosol] + H+ [cytosol] + Lactose [cytosol] + Phosphate [cytosol]
   Genes: (WP_051762793.1 and WP_076442581.1 and WP_083744880.1) or (WP_076437396.1 and WP_083744498.1 and WP_083744770.1)

56. L LACt3
   L-Lactate [cytosol] + H+ [extracellular space] => H+ [cytosol] + L-Lactate [extracellular space]
   Genes: WP_076433985.1

57. Laminoribiose transport via ABC-transporter
   ATP [cytosol] + H2O [cytosol] + Laminaribiose [extracellular space] => ADP [cytosol] + H+ [cytosol] + Phosphate [cytosol] + Laminaribiose [cytosol]

58. L lysine transport out via proton antiport reversible
   L-Lysine [cytosol] + H+ [extracellular space] => H+ [cytosol] + L-Lysine [extracellular space]
   Genes: WP_076433086.1 or WP_083744185.1

59. L malate reversible transport via proton symport
   H+ [extracellular space] + L-Malate [extracellular space] <=> H+ [cytosol] + L-Malate [cytosol]
   Genes: WP_076435665.1 or ACIBK1_RS09275

60. Maltose transport via ABC system, EC 3.6.3.19
   ATP [cytosol] + H2O [cytosol] + Maltose [extracellular space] => ADP [cytosol] + H+ [cytosol] + Maltose [cytosol] + Phosphate [cytosol]
   Genes: (ACIBK1_RS09560 and ACIBK1_RS28075 and WP_076442004.1) or (WP_076436484.1 and WP_076439707.1 and ACIBK1_RS08835) or (WP_076433496.1 and WP_076436579.1 and WP_076436582.1 and WP_076439650.1)

61. MALTHPabc
   ATP [cytosol] + H2O [cytosol] + Maltoheptaose [extracellular space] => ADP [cytosol] + H+ [cytosol] + Maltoheptaose [cytosol] + Phosphate [cytosol]
   Genes: ACIBK1_RS09560 and ACIBK1_RS28075 and WP_076442004.1

62. Mannobiose transport via ABC transporter
   ATP [cytosol] + H2O [cytosol] + Mannobiose (beta-1,4) [extracellular space] => ADP [cytosol] + H+ [cytosol] + Phosphate [cytosol] + Mannobiose (beta-1,4) [cytosol]
   Genes: ACIBK1_RS01690 and ACIBK1_RS01675 and WP_076442852.1 and WP_076442854.1 and WP_076442856.1

63. Mannotriose transport via ABC transporter
   ATP [cytosol] + H2O [cytosol] + Mannotriose (beta-1,4) [extracellular space] => ADP [cytosol] + H+ [cytosol] + Phosphate [cytosol] + Mannotriose (beta-1,4) [cytosol]
   Genes: ACIBK1_RS01690 and ACIBK1_RS01675 and WP_076442852.1 and WP_076442854.1 and WP_076442856.1

64. Mannotetraose transport via ABC transporter
   ATP [cytosol] + H2O [cytosol] + Mannotetraose [extracellular space] => ADP [cytosol] + H+ [cytosol] + Phosphate [cytosol] + Mannotetraose [cytosol]
   Genes: ACIBK1_RS01690 and ACIBK1_RS01675 and WP_076442852.1 and WP_076442854.1 and WP_076442856.1

65. L-methionine transport via ABC system
   ATP [cytosol] + H2O [cytosol] + L-Methionine [extracellular space] => ADP [cytosol] + H+ [cytosol] + L-Methionine [cytosol] + Phosphate [cytosol]
   Genes: (ftsE and WP_076436474.1 and WP_076436476.1) or (WP_076436472.1 and WP_076436474.1 and WP_076436476.1)

66. L methionine R oxide transport via ABC system
   ATP [cytosol] + H2O [cytosol] + L methionine R oxide [extracellular space] => ADP [cytosol] + H+ [cytosol] + Phosphate [cytosol] + L methionine R oxide [cytosol]
   Genes: ftsE and WP_076436474.1 and WP_076436476.1

67. Magnesium transport via ABC system, EC 3.6.3.2
   ATP [cytosol] + H2O [cytosol] + Magnesium [extracellular space] => ADP [cytosol] + H+ [cytosol] + Magnesium [cytosol] + Phosphate [cytosol]
   Genes: WP_076438136.1

68. Magnesium transport in/out via permease (no H+)
   Magnesium [extracellular space] => Magnesium [cytosol]
   Genes: WP_076433898.1 or WP_076436194.1 or WP_076438537.1 or WP_083744931.1

69. Manganese transport in via proton symport
   H+ [extracellular space] + Mn2+ [extracellular space] => H+ [cytosol] + Mn2+ [cytosol]
   Genes: WP_083743866.1

70. Methanesulfonate transport via ABC system
   ATP [cytosol] + H2O [cytosol] + Methanesulfonate [extracellular space] => ADP [cytosol] + H+ [cytosol] + Methanesulfonate [cytosol] + Phosphate [cytosol]
   Genes: WP_076432114.1 and WP_076433186.1 and WP_076440845.1

71. Sodium proton antiporter (H:NA is 2)
   Sodium [cytosol] + 2 H+ [extracellular space] => 2 H+ [cytosol] + Sodium [extracellular space]
   Genes: WP_083744607.1

72. Nickel transport via ABC system, EC 3.6.3.24
   ATP [cytosol] + H2O [cytosol] + Nickel [extracellular space] => ADP [cytosol] + H+ [cytosol] + Nickel [cytosol] + Phosphate [cytosol]
   Genes: WP_051761717.1

73. Nitrate transport in via nitrite antiport
   Nitrite [cytosol] + Nitrate [extracellular space] => Nitrate [cytosol] + Nitrite [extracellular space]
   Genes: WP_076438120.1

74. O-antigen unit (O5) translocase
   H+ [periplasm] + Undecaprenyl diphosphate galactose-rhamnose-mannose-abequose-acetyl [cytosol] => H+ [cytosol] + Undecaprenyl diphosphate galactose-rhamnose-mannose-abequose-acetyl [periplasm]

75. O-antigen unit (O5) translocase
   Undecaprenyl diphosphate galactose-rhamnose-mannose-abequose-acetyl [periplasm] => Undecaprenyl diphosphate galactose-rhamnose-mannose-abequose-acetyl [extracellular space]

76. Pdima translocase
   Phthiocerol dimycocerosate A (Mtb) [cytosol] => Phthiocerol dimycocerosate A (Mtb) [extracellular space]

77. Phosphate transport via ABC system, EC 3.6.3.27
   ATP [cytosol] + H2O [cytosol] + Phosphate [extracellular space] => ADP [cytosol] + H+ [cytosol] + 2 Phosphate [cytosol]
   Genes: pstB

78. L-proline transport via ABC system
   ATP [cytosol] + H2O [cytosol] + L-Proline [extracellular space] => ADP [cytosol] + H+ [cytosol] + Phosphate [cytosol] + L-Proline [cytosol]
   Genes: ACIBK1_RS22205 and ACIBK1_RS22195 and WP_076436784.1 and WP_076436786.1

79. Putrescine transport via ABC system, EC 3.6.3.31
   ATP [cytosol] + H2O [cytosol] + Putrescine [extracellular space] => ADP [cytosol] + H+ [cytosol] + Phosphate [cytosol] + Putrescine [cytosol]
   Genes: (ACIBK1_RS25365 and ACIBK1_RS25350 and ACIBK1_RS25360 and WP_083743883.1) or (WP_076434931.1 and WP_076434932.1 and WP_076434933.1 and WP_076435034.1)

80. Raffinose transport in via proton symport
   H+ [extracellular space] + Raffinose [extracellular space] => H+ [cytosol] + Raffinose [cytosol]

81. D-ribose transport via ABC system, EC 3.6.3.17
   ATP [cytosol] + H2O [cytosol] + D-Ribose [extracellular space] => ADP [cytosol] + H+ [cytosol] + Phosphate [cytosol] + D-Ribose [cytosol]
   Genes: (ACIBK1_RS09560 and ACIBK1_RS28075 and WP_076442004.1) or (WP_030505820.1 and ACIBK1_RS12240 and ACIBK1_RS12245 and WP_083744166.1)

82. L-serine transport via ABC system (periplasm)
   ATP [cytosol] + H2O [cytosol] + L-Serine [periplasm] => ADP [cytosol] + H+ [cytosol] + Phosphate [cytosol] + L-Serine [cytosol]
   Genes: ACIBK1_RS25150 and ACIBK1_RS25130 and WP_076432290.1 and WP_076432479.1 and WP_083743892.1

83. SKMt2
   H+ [extracellular space] + Shikimate [extracellular space] <=> H+ [cytosol] + Shikimate [cytosol]
   Genes: WP_081903801.1

84. Sulfate transport in via proton symport
   H+ [extracellular space] + Sulfate [extracellular space] => H+ [cytosol] + Sulfate [cytosol]
   Genes: WP_083744615.1

85. Spermidine transport via ABC system, EC 3.6.3.31
   ATP [cytosol] + H2O [cytosol] + Spermidine [extracellular space] => ADP [cytosol] + H+ [cytosol] + Phosphate [cytosol] + Spermidine [cytosol]
   Genes: (ACIBK1_RS25365 and ACIBK1_RS25350 and ACIBK1_RS25360 and WP_083743883.1) or (WP_076434931.1 and WP_076434932.1 and WP_076434933.1 and WP_076435034.1)

86. Sulfur diffusion
   Sulfur [extracellular space] <=> Sulfur [cytosol]
   Genes: none (spontaneous)

87. Sulfoacetate transport via ABC system
   ATP [cytosol] + H2O [cytosol] + Sulfoacetate [extracellular space] => ADP [cytosol] + H+ [cytosol] + Phosphate [cytosol] + Sulfoacetate [cytosol]
   Genes: WP_076432114.1 and WP_076433186.1 and WP_076440845.1

88. Sulfate transport via ABC system, EC 3.6.3.25
   ATP [cytosol] + H2O [cytosol] + Sulfate [extracellular space] => ADP [cytosol] + H+ [cytosol] + Phosphate [cytosol] + Sulfate [cytosol]
   Genes: WP_076442864.1 and WP_076442866.1 and WP_076442868.1 and WP_076442870.1

89. Taurine transport via ABC system, EC 3.6.3.36
   ATP [cytosol] + H2O [cytosol] + Taurine [extracellular space] => ADP [cytosol] + H+ [cytosol] + Phosphate [cytosol] + Taurine [cytosol]
   Genes: WP_076432114.1 and WP_076433186.1 and WP_076440845.1

90. Trehalose  transport via ABC system
   ATP [cytosol] + H2O [cytosol] + Trehalose [extracellular space] => ADP [cytosol] + H+ [cytosol] + Phosphate [cytosol] + Trehalose [cytosol]
   Genes: ACIBK1_RS09560 and ACIBK1_RS28075 and WP_076442004.1

91. Thiosulfate transport via ABC system, EC 3.6.3.25
   ATP [cytosol] + H2O [cytosol] + Thiosulfate [extracellular space] => ADP [cytosol] + H+ [cytosol] + Phosphate [cytosol] + Thiosulfate [cytosol]
   Genes: WP_076442864.1 and WP_076442866.1 and WP_076442868.1 and WP_076442870.1

92. Uracil transport in via proton symport
   H+ [extracellular space] + Uracil [extracellular space] => H+ [cytosol] + Uracil [cytosol]
   Genes: ACIBK1_RS09840

93. Xylotriose ABC transport
   ATP [cytosol] + H2O [cytosol] + Xylotriose [extracellular space] => ADP [cytosol] + H+ [cytosol] + Phosphate [cytosol] + Xylotriose [cytosol]

94. D-xylose transport via ABC system
   ATP [cytosol] + H2O [cytosol] + D-Xylose [extracellular space] => ADP [cytosol] + H+ [cytosol] + Phosphate [cytosol] + D-Xylose [cytosol]
   Genes: (ACIBK1_RS09560 and ACIBK1_RS28075 and WP_076442004.1) or (chvE and WP_051761271.1 and WP_076434367.1)

95. Oligo-xylan ABC transport
   ATP [cytosol] + H2O [cytosol] + Xylan (4 backbone units, 1 glcur side chain) [extracellular space] => ADP [cytosol] + H+ [cytosol] + Phosphate [cytosol] + Xylan (4 backbone units, 1 glcur side chain) [cytosol]

96. Xylobiose ABC transport
   ATP [cytosol] + H2O [cytosol] + Xylobiose [extracellular space] => ADP [cytosol] + H+ [cytosol] + Phosphate [cytosol] + Xylobiose [cytosol]

97. D-xylose transport in via proton symport
   H+ [extracellular space] + D-Xylose [extracellular space] => H+ [cytosol] + D-Xylose [cytosol]
   Genes: WP_076441672.1

98. Cadminum transport out via antiport
   Cadmium [cytosol] + H+ [extracellular space] + Potassium [extracellular space] => H+ [cytosol] + Potassium [cytosol] + Cadmium [extracellular space]
   Genes: WP_083744643.1

99. NAKtr
   Potassium [cytosol] + Sodium [extracellular space] => Sodium [cytosol] + Potassium [extracellular space]
   Genes: ACIBK1_RS38890

100. Zinc transport out via antiport
   Zinc [cytosol] + H+ [extracellular space] + Potassium [extracellular space] => H+ [cytosol] + Potassium [cytosol] + Zinc [extracellular space]
   Genes: WP_083744643.1

101. Zinc transport via ABC system, EC 3.6.3.5
   ATP [cytosol] + H2O [cytosol] + Zinc [extracellular space] => ADP [cytosol] + H+ [cytosol] + Phosphate [cytosol] + Zinc [cytosol]

102. Copper transport via ABC system, EC 3.6.3.4
   ATP [cytosol] + H2O [cytosol] + Cu2+ [extracellular space] => ADP [cytosol] + Cu2+ [cytosol] + H+ [cytosol] + Phosphate [cytosol]
   Genes: WP_076442310.1

103. Copper export via ATPase, EC 3.6.3.4
   ATP [cytosol] + Cu2+ [cytosol] + H2O [cytosol] => ADP [cytosol] + H+ [cytosol] + Phosphate [cytosol] + Cu2+ [extracellular space]
   Genes: WP_076433711.1 or WP_076441855.1 or WP_076442310.1

Genes: WP_083744790.1, WP_076432901.1, WP_076432905.1, WP_076433168.1, WP_076434924.1, WP_076434430.1, WP_030507006.1, WP_076436545.1, ACIBK1_RS14285, WP_083744430.1, WP_076432114.1, WP_076433186.1, WP_076440845.1, WP_076441859.1, WP_083744471.1, WP_076438000.1, WP_076441855.1, WP_083744643.1, ACIBK1_RS01690, ACIBK1_RS01675, WP_076442852.1, WP_076442854.1, WP_076442856.1, ACIBK1_RS22205, ACIBK1_RS22195, WP_076436784.1, WP_076436786.1, WP_076436194.1, WP_076438537.1, WP_076437221.1, WP_076442310.1, WP_076433711.1, WP_076439511.1, WP_076439514.1, ACIBK1_RS34550, WP_076439554.1, obgE, WP_076436760.1, WP_076440241.1, WP_076437241.1, WP_076436422.1, WP_076436424.1, WP_076436428.1, WP_076435577.1, WP_076435579.1, WP_076435581.1, WP_076435665.1, ACIBK1_RS09275, WP_076432421.1, WP_076436931.1, WP_083743999.1, ACIBK1_RS09560, ACIBK1_RS28075, WP_076442004.1, WP_030509330.1, ACIBK1_RS20090, ACIBK1_RS06575, WP_076435498.1, WP_076436320.1, ACIBK1_RS06570, ACIBK1_RS14815, ACIBK1_RS14820, WP_076437717.1, WP_076436062.1, ACIBK1_RS34110, WP_076434117.1, WP_076437393.1, ACIBK1_RS34105, WP_076439688.1, WP_076440243.1, WP_076442007.1, WP_076433496.1, WP_076436579.1, WP_076436582.1, WP_076439650.1, WP_076442221.1, WP_076438697.1, WP_083744909.1, WP_051762793.1, WP_076442581.1, WP_083744880.1, WP_076437396.1, WP_083744498.1, WP_083744770.1, WP_076433985.1, WP_076433086.1, WP_083744185.1, WP_076436484.1, WP_076439707.1, ACIBK1_RS08835, ftsE, WP_076436474.1, WP_076436476.1, WP_076436472.1, WP_076438136.1, WP_076433898.1, WP_083744931.1, WP_083743866.1, ACIBK1_RS38890, WP_083744607.1, WP_051761717.1, WP_076438120.1, pstB, ACIBK1_RS25365, ACIBK1_RS25350, ACIBK1_RS25360, WP_083743883.1, WP_076434931.1, WP_076434932.1, WP_076434933.1, WP_076435034.1, WP_030505820.1, ACIBK1_RS12240, ACIBK1_RS12245, WP_083744166.1, ACIBK1_RS25150, ACIBK1_RS25130, WP_076432290.1, WP_076432479.1, WP_083743892.1, WP_081903801.1, WP_083744615.1, WP_076442864.1, WP_076442866.1, WP_076442868.1, WP_076442870.1, ACIBK1_RS09840, chvE, WP_051761271.1, WP_076434367.1, WP_076441672.1